Phenylalanine, tyrosine and tryptophan biosynthesis in unclassified Ruminococcaceae (metagenomic species pangenome msp_1637)
Subsystem of Gut microbiome atlas model msp_1637, a genome-scale metabolic model of unclassified Ruminococcaceae (metagenomic species pangenome msp_1637). It holds 18 reactions.
The model file names no subsystems; reactions are grouped by the subsystem or pathway that their identifiers have in BiGG, VMH, KEGG or MetaCyc, so a group may be only a fragment of its pathway.

1. L-Serine hydro-lyase (adding indoleglycerol-phosphate) (rxn00474), EC 4.2.1.20
   L-Serine + indol => H2O + L-Tryptophan  (cytosol)

2. L-Arogenate hydro-lyase (decarboxylating) (rxn00490), EC 4.2.1.51, 4.2.1.91
   H+ + Pretyrosine => H2O + CO2 + L-Phenylalanine  (cytosol)

3. Phosphoenolpyruvate:D-erythrose-4-phosphate (rxn01332), EC 2.5.1.54, 4.1.2.15
   H2O + Phosphoenolpyruvate + D-Erythrose4-phosphate => Phosphate + H+ + DAHP  (cytosol)

4. 2-Dehydro-3-deoxy-D-arabino-heptonate 7-phosphate phosphate-lyase (rxn02212), EC 4.2.3.4, 4.6.1.3
   DAHP => Phosphate + H+ + 5-Dehydroquinate  (cytosol)

5. 3-Dehydroquinate hydro-lyase (rxn02213), EC 4.2.1.10
   5-Dehydroquinate => H2O + 3-Dehydroshikimate  (cytosol)

6. Shikimate:NADP+ 5-oxidoreductase (rxn01740), EC 1.1.1.25, 1.1.1.282
   NADP + Shikimate <=> NADPH + H+ + 3-Dehydroshikimate  (cytosol)

7. (1S,2R)-1-C-(indol-3-yl)glycerol 3-phosphate (rxn01682), EC 4.1.2.8, 4.2.1.20
   Glyceraldehyde3-phosphate + indol => Indoleglycerol phosphate  (cytosol)

8. ATP:shikimate 3-phosphotransferase (rxn01739), EC 2.7.1.71
   ATP + Shikimate => ADP + 3-phosphoshikimate  (cytosol)

9. Phosphoenolpyruvate:3-phosphoshikimate (rxn02476), EC 2.5.1.19
   Phosphoenolpyruvate + 3-phosphoshikimate <=> Phosphate + H+ + 5-O--1-Carboxyvinyl-3-phosphoshikimate  (cytosol)

10. 5-O-(1-Carboxyvinyl)-3-phosphoshikimate phosphate-lyase (rxn01255), EC 4.2.3.5
   5-O--1-Carboxyvinyl-3-phosphoshikimate => Phosphate + H+ + Chorismate  (cytosol)

11. Chorismate pyruvate-lyase (amino-accepting) (rxn00726), EC 4.1.3.27
   NH3 + Chorismate => H2O + Pyruvate + H+ + Anthranilate  (cytosol)

12. N-(5-Phospho-D-ribosyl)anthranilate:pyrophosphate (rxn00791), EC 2.4.2.18
   Anthranilate + PRPP => PPi + N-5-phosphoribosyl-anthranilate  (cytosol)

13. N-(5-Phospho-beta-D-ribosyl)anthranilate ketol-isomerase (rxn02508), EC 5.3.1.24
   N-5-phosphoribosyl-anthranilate <=> 1-(2-carboxyphenylamino)-1-deoxyribulose 5-phosphate  (cytosol)

14. 1-(2-Carboxyphenylamino)-1-deoxy-D-ribulose-5-phosphate (rxn02507), EC 4.1.1.48
   H+ + 1-(2-carboxyphenylamino)-1-deoxyribulose 5-phosphate => H2O + CO2 + Indoleglycerol phosphate  (cytosol)

15. Chorismate pyruvate-lyase (amino-accepting) (rxn00727), EC 4.1.3.27
   L-Glutamine + Chorismate => Pyruvate + L-Glutamate + H+ + Anthranilate  (cytosol)

16. Chorismate pyruvatemutase (rxn01256), EC 5.4.99.5
   Chorismate => Prephenate  (cytosol)

17. Prephenate hydro-lyase (decarboxylating) (rxn01000), EC 4.2.1.51, 4.2.1.91
   H+ + Prephenate => H2O + CO2 + Phenylpyruvate  (cytosol)

18. Prephenate:NAD+ oxidoreductase(decarboxylating) (rxn01268), EC 1.3.1.12, 1.3.1.43, 1.3.1.52
   NAD + Prephenate => NADH + CO2 + p-hydroxyphenylpyruvate  (cytosol)